Central Metabolism in Reinekea blandensis MED297
Subsystem of EMBL GEMs Reinekea blandensis MED297, a genome-scale metabolic model of Reinekea blandensis MED297. It holds 4 reactions and 7 genes.
The model file names no subsystems; reactions are grouped by the subsystem or pathway that their identifiers have in BiGG, VMH, KEGG or MetaCyc, so a group may be only a fragment of its pathway.

1. Glycerol-3-phosphate dehydrogenase (FAD) (G3PD), EC 1.1.99.5
   FAD + Glycerol 3-phosphate => Dihydroxyacetone phosphate + FADH2  (cytosol)
   Genes: WP_008048418.1

2. Inositol 2-dehydrogenase (INS2D), EC 1.1.1.18
   Myo-Inositol + NAD+ => H+ + NADH + 2-Inosose  (cytosol)
   Genes: WP_008048154.1 or WP_040557585.1

3. 3-oxoacid CoA-transferase (Succinyl-CoA: acetoacetate) (OCOAT1), EC 2.8.3.5
   Acetoacetate + Succinyl-CoA => Acetoacetyl-CoA + Succinate  (cytosol)
   Genes: WP_008046467.1 or WP_008046468.1 or WP_008046820.1 or (WP_008046467.1 and WP_008046468.1)

4. Pyruvate synthase (POR)
   CoA + Pyruvate + Ferredoxin (oxidized form 4:2) => Acetyl-CoA + CO2 + H+ + Ferredoxin (reduced form 4:2)  (cytosol)
   Genes: WP_008045066.1